L-serine biosynthesis in Ruegeria faecimaris

Class: Amino-acid biosynthesis. Proteins placed by automatic annotation (unreviewed entries).

Sub-pathway: L-serine from 3-phospho-D-glycerate
Step 1 of 3: phosphoglycerate dehydrogenase (EC 1.1.1.95); 2-oxoglutarate reductase (EC 1.1.1.399). Genes: SAMN06265380_105187 (A0A521DD23)
  (2R)-3-phosphoglycerate + NAD(+) = 3-phosphooxypyruvate + NADH + H(+) [RHEA:12641]
  (R)-2-hydroxyglutarate + NAD(+) = 2-oxoglutarate + NADH + H(+) [RHEA:49612]
Step 2 of 3: phosphoserine transaminase (EC 2.6.1.52). Genes: SAMN06265380_105188 (A0A521DB13)
  O-phospho-L-serine + 2-oxoglutarate = 3-phosphooxypyruvate + L-glutamate [RHEA:14329]
Step 3 of 3: phosphoserine phosphatase (EC 3.1.3.3). Genes: SAMN06265380_105184 (A0A521DAR2)
  O-phospho-D-serine + H2O = D-serine + phosphate [RHEA:24873]
  O-phospho-L-serine + H2O = L-serine + phosphate [RHEA:21208]
